protein S-nitrosylation and denitrosylation

Organism: Shewanella oneidensis MR-1
Source: SONE211586Cyc 22.5 (computationally predicted pathway/genome database)

Identifier: PWY-7798
Pathway class: Protein Modification
Evidence: computational

Steps:
1. a [protein]-L-cysteine + nitric oxide + oxygen => a [protein] 3-nitrosothio-L-alanine + superoxide + H+ (RXN-17880)
   no enzyme is linked to this step in the database
2. a [protein] 3-nitrosothio-L-alanine + glutathione <=> a [protein]-L-cysteine + S-nitrosoglutathione (RXN-17887; spontaneous)
3. S-nitrosoglutathione + NADH + H+ => S-(hydroxysulfenamide)-glutathione + NAD+ (EC 1.1.1.284; RXN-17884)
   enzyme: S-(hydroxymethyl)glutathione dehydrogenase FrmA, encoded by frmA (SO_2054); located in cytosol
4. S-(hydroxysulfenamide)-glutathione + glutathione => glutathione disulfide + hydroxylamine (RXN-17886; spontaneous)
5. 2 H+ + hydroxylamine + NADH => ammonium + H2O + NAD+ (EC 1.7.1.10; HYDROXYLAMINE-REDUCTASE-NADH-RXN)
   no enzyme is linked to this step in the database

Genes (1): frmA
